Methylamine degradation in Maribacter luteus

Class: One-carbon metabolism. Proteins placed by automatic annotation (unreviewed entries).

Other members. Genes: GJ691_14735 (A0A6I2MRE8)
